Organism: Panicum hallii
Source: MapMan bin assignment (PLAZA 5.0)

Genes assigned to this bin (2):
- Pahal.5G002800
- Pahal.9G626300

MapMan bin: Cell cycle organisation > mitosis and meiosis > metaphase to anaphase transition > Anaphase-Promoting Complex/Cyclosome (APC/C)-dependent ubiquitination > activator protein (FZR)
Identifier: 13.3.3.1.3
Parent bin: Cell cycle organisation > mitosis and meiosis > metaphase to anaphase transition > Anaphase-Promoting Complex/Cyclosome (APC/C)-dependent ubiquitination
